Lipid IV(A) biosynthesis in Gelidibacter gilvus

Class: Glycolipid biosynthesis. Proteins placed by automatic annotation (unreviewed entries).

Sub-pathway: lipid IV(A) from (3R)-3-hydroxytetradecanoyl-[acyl-carrier-protein] and UDP-N-acetyl-alpha-D-glucosamine
Step 2 of 6: UDP-3-O-acyl-N-acetylglucosamine deacetylase (EC 3.5.1.108); 3-hydroxyacyl-[acyl-carrier-protein] dehydratase (EC 4.2.1.59). Genes: fabZ (ESZ48_05315, A0A4Q0XI68)
  a UDP-3-O-[(3R)-3-hydroxyacyl]-N-acetyl-alpha-D-glucosamine + H2O = a UDP-3-O-[(3R)-3-hydroxyacyl]-alpha-D-glucosamine + acetate [RHEA:67816]
  a (3R)-hydroxyacyl-[ACP] = a (2E)-enoyl-[ACP] + H2O [RHEA:13097]
Step 6 of 6: tetraacyldisaccharide 4'-kinase (EC 2.7.1.130). Genes: lpxK (ESZ48_13645, A0A4Q0XDU1)
  a lipid A disaccharide + ATP = a lipid IVA + ADP + H(+) [RHEA:67840]
